One subsystem of EMBL GEMs Stappia indica SBBC 49, a genome-scale metabolic model of Stappia indica SBBC 49: 41 reactions and 44 genes.
The model file names no subsystems; reactions are grouped by the subsystem or pathway that their identifiers have in BiGG, VMH, KEGG or MetaCyc, so a group may be only a fragment of its pathway.

reaction | equation | compartment | EC | gene rule | PMID
Calcium / sodium antiporter (1:1) | Calcium [cytosol] + Sodium [periplasm] <-> Sodium [cytosol] + Calcium [periplasm] | several | - | WP_067216758.1 or WP_067217172.1 | -
Chloride transport out via proton antiport (2:1) (periplasm) | H+ [cytosol] + 2 Chloride [periplasm] -> 2 Chloride [cytosol] + H+ [periplasm] | several | - | WP_067217271.1 | -
Cuprous Oxidase (Cu+1) | 4 Cu+ + 4 H+ + O2 -> 4 Cu2+ + 2 H2O | periplasm | 1.16.3 | WP_067214665.1 or WP_067215581.1 | -
Copper transport in via permease (no H+) | Cu2+ [periplasm] -> Cu2+ [cytosol] | several | - | - | -
Copper (Cu+2) ABC transporter (periplasm) | ATP [cytosol] + Cu2+ [cytosol] + H2O [cytosol] -> ADP [cytosol] + H+ [cytosol] + Phosphate [cytosol] + Cu2+ [periplasm] | several | 3.6.3.4 | WP_067217420.1 or WP_067219167.1 | -
Glycosyl transferase | Enterochelin + UDPglucose -> H+ + UDP + Enterobactin monoglycosylated | cytosol | - | - | -
Glycosyl transferase | UDPglucose + Enterobactin monoglycosylated -> H+ + UDP + Salmochelin-S4 | cytosol | - | - | -
FMNH2-dependent monooxygenase (butanesulfonate) | Butanesulfonate + Reduced FMN + O2 -> Butanal + FMN + H+ + H2O + Sulfite | cytosol | 1.14.14.5 | - | -
Enterochelin transport (secretion periplasm) | Enterochelin [periplasm] + H+ [periplasm] -> H+ [cytosol] + Enterochelin [extracellular space] | several | - | WP_083205961.1 | -
Mercury (Hg+2) ABC transporter (periplasm) | ATP [cytosol] + H2O [cytosol] + Hg2+ [cytosol] -> ADP [cytosol] + H+ [cytosol] + Phosphate [cytosol] + Hg2+ [periplasm] | several | - | WP_067217420.1 | -
Mercury (Hg+2) transport out via proton antiport (periplasm) | Hg2+ [cytosol] + H+ [periplasm] -> H+ [cytosol] + Hg2+ [periplasm] | several | - | WP_067224190.1 | -
Magnesium (+2) transport in via diffusion | Magnesium [periplasm] -> Magnesium [cytosol] | several | - | WP_067220882.1 | -
Magnesium (Mg+2) ABC transporter (ubtake, periplasm) | ATP [cytosol] + H2O [cytosol] + Magnesium [periplasm] -> ADP [cytosol] + H+ [cytosol] + Magnesium [cytosol] + Phosphate [cytosol] | several | 3.6.3.2 | WP_067215027.1 or WP_067216446.1 or WP_067216755.1 | -
Manganese (Mn+2) transport out via proton antiport (periplasm) | Mn2+ [cytosol] + H+ [periplasm] -> H+ [cytosol] + Mn2+ [periplasm] | several | - | WP_067221064.1 or WP_067224190.1 | -
Molybdate transport via ABC system (periplasm) | ATP [cytosol] + H2O [cytosol] + Molybdate [periplasm] -> ADP [cytosol] + H+ [cytosol] + Molybdate [cytosol] + Phosphate [cytosol] | several | 3.6.3.29 | (WP_067223186.1 and WP_067223188.1 and WP_067223191.1) or (WP_067223515.1 and WP_067223518.1 and WP_067223520.1 and WP_067223522.1) | -
Sodium transport out via proton antiport (cytoplasm to periplasm) | Sodium [cytosol] + H+ [periplasm] -> H+ [cytosol] + Sodium [periplasm] | several | - | WP_067214663.1 or WP_067217726.1 or WP_067222354.1 or WP_067224685.1 or WP_083206347.1 | -
Ammonia reversible transport (periplasm) | Ammonium [periplasm] <-> Ammonium [cytosol] | several | - | none (spontaneous) | -
O2 transport via diffusion (periplasm) | O2 [periplasm] <-> O2 [cytosol] | several | - | none (spontaneous) | -
Salmochelin S4 transport secretion periplasm | H+ [periplasm] + Salmochelin-S4 [periplasm] -> H+ [cytosol] + Salmochelin-S4 [extracellular space] | several | - | - | -
Sulfate transport in via proton symport (periplasm to cytoplasm) | H+ [periplasm] + Sulfate [periplasm] -> H+ [cytosol] + Sulfate [cytosol] | several | - | WP_083206425.1 | -
Sulfate transport via ABC system (periplasm) | ATP [cytosol] + H2O [cytosol] + Sulfate [periplasm] -> ADP [cytosol] + H+ [cytosol] + Phosphate [cytosol] + Sulfate [cytosol] | several | 3.6.3.25 | (WP_067223186.1 and WP_067223188.1 and WP_067223191.1) or (WP_067223515.1 and WP_067223518.1 and WP_067223520.1 and WP_067223522.1) | -
Thiosulfate transport via ABC system (periplasm) | ATP [cytosol] + H2O [cytosol] + Thiosulfate [periplasm] -> ADP [cytosol] + H+ [cytosol] + Phosphate [cytosol] + Thiosulfate [cytosol] | several | 3.6.3.25 | WP_067223515.1 and WP_067223518.1 and WP_067223520.1 and WP_067223522.1 | -
Cadmium (Cd+2) ABC transporter (periplasm) | ATP [cytosol] + Cadmium [cytosol] + H2O [cytosol] -> ADP [cytosol] + H+ [cytosol] + Phosphate [cytosol] + Cadmium [periplasm] | several | 3.6.3.46 | WP_067217420.1 | -
Cadmium (+2) transport in via permease (no H+) | Cadmium [periplasm] -> Cadmium [cytosol] | several | - | - | -
Cadmium (Cd+2) transport out via proton antiport (periplasm) | Cadmium [cytosol] + H+ [periplasm] -> H+ [cytosol] + Cadmium [periplasm] | several | - | WP_067221064.1 or WP_067224190.1 | -
Cobalt (Co+2) ABC transporter (periplasm) | ATP [cytosol] + Co2+ [cytosol] + H2O [cytosol] -> ADP [cytosol] + H+ [cytosol] + Phosphate [cytosol] + Co2+ [periplasm] | several | - | WP_067217420.1 or WP_067224837.1 | -
Cobalt transport in via permease (no H+) | Co2+ [periplasm] -> Co2+ [cytosol] | several | - | WP_067220882.1 | -
Cobalt (Co+2) transport out via proton antiport (periplasm) | Co2+ [cytosol] + H+ [periplasm] -> H+ [cytosol] + Co2+ [periplasm] | several | - | WP_067221064.1 or WP_067224190.1 | -
Iron (II) transport via ABC system (periplasm) | ATP [cytosol] + H2O [cytosol] + Fe2+ [periplasm] -> ADP [cytosol] + Fe2+ [cytosol] + H+ [cytosol] + Phosphate [cytosol] | several | - | WP_067216437.1 | -
Iron (Fe+2) transport out via proton antiport (periplasm) | Fe2+ [cytosol] + H+ [periplasm] -> H+ [cytosol] + Fe2+ [periplasm] | several | - | WP_067224190.1 | -
Ferroxidase | 4 Fe2+ + 4 H+ + O2 -> 4 Fe3+ + 2 H2O | periplasm | 1.16.3.1 | WP_067214665.1 or WP_067215581.1 | -
Iron (III) transport via ABC system (periplasm to cytoplasm) | ATP [cytosol] + H2O [cytosol] + Fe3+ [periplasm] -> ADP [cytosol] + Fe3+ [cytosol] + H+ [cytosol] + Phosphate [cytosol] | several | 3.6.3.30 | WP_067220420.1 and WP_083206329.1 and WP_088946100.1 | -
Potassium transport in via proton symport (periplasm) | H+ [periplasm] + Potassium [periplasm] -> H+ [cytosol] + Potassium [cytosol] | several | - | WP_067215121.1 or WP_067223799.1 or (WP_067215121.1 and WP_067218218.1) | -
Potassium transport out via proton antiport (periplasm) | Potassium [cytosol] + H+ [periplasm] -> H+ [cytosol] + Potassium [periplasm] | several | - | WP_067214663.1 or WP_067217726.1 or WP_067220618.1 or WP_067224685.1 | -
Nickle (Ni+2) ABC transporter (periplasm) | ATP [cytosol] + H2O [cytosol] + Nickel [cytosol] -> ADP [cytosol] + H+ [cytosol] + Phosphate [cytosol] + Nickel [periplasm] | several | 3.6.3.24 | WP_067217420.1 | -
Nickel (+2) transport in via permease (no H+) | Nickel [periplasm] -> Nickel [cytosol] | several | - | WP_067220882.1 | -
Nickle (Ni+2) transport out via proton antiport (periplasm) | Nickel [cytosol] + H+ [periplasm] -> H+ [cytosol] + Nickel [periplasm] | several | - | WP_067221064.1 or WP_067224190.1 | -
Nickel transport via ABC system (uptake, periplasm) | ATP [cytosol] + H2O [cytosol] + Nickel [periplasm] -> ADP [cytosol] + H+ [cytosol] + Nickel [cytosol] + Phosphate [cytosol] | several | 3.6.3.24 | WP_067224566.1 and WP_067224568.1 and WP_067224570.1 and WP_067224572.1 and WP_088946146.1 | -
Zinc (Zn+2) ABC transporter, efflux (periplasm) | ATP [cytosol] + H2O [cytosol] + Zinc [cytosol] -> ADP [cytosol] + H+ [cytosol] + Phosphate [cytosol] + Zinc [periplasm] | several | 3.6.3.5 | WP_067217420.1 | -
Zinc (Zn+2) transport via ABC system (periplasm) | ATP [cytosol] + H2O [cytosol] + Zinc [periplasm] -> ADP [cytosol] + H+ [cytosol] + Phosphate [cytosol] + Zinc [cytosol] | several | 3.6.3.5 | WP_067222561.1 and WP_067222563.1 and WP_067222783.1 | -
Zinc (Zn+2) transport out via proton antiport (periplasm) | Zinc [cytosol] + H+ [periplasm] -> H+ [cytosol] + Zinc [periplasm] | several | - | WP_067221064.1 or WP_067224190.1 | -

Subsystem: Inorganic Ion Transport and Metabolism